# Protein modification > disulfide bond formation > mitochondrion > disulfide carrier protein (MIA40)

Organism: Galdieria sulphuraria
Source: MapMan bin assignment (Mercator4 X4, Ensembl Plants 39)

Genes assigned to this bin (2):
- Gasu_33020 (mitochondrial protein translocase, MPT family)
- Gasu_50260 (uncharacterized protein)

Identifier: 18.4.3.2
Parent bin: Protein modification > disulfide bond formation > mitochondrion
